One subsystem of EMBL GEMs Effusibacillus pohliae DSM 22757, a genome-scale metabolic model of Effusibacillus pohliae DSM 22757: 85 reactions and 2 genes.
The model file names no subsystems; reactions are grouped by the subsystem or pathway that their identifiers have in BiGG, VMH, KEGG or MetaCyc, so a group may be only a fragment of its pathway.

- 2',3'-Cyclic AMP [extracellular space] <-> 2',3'-Cyclic AMP [periplasm]. 23cAMP transport via diffusion (extracellular to periplasm), no gene assigned.
- 2',3'-Cyclic CMP [extracellular space] <-> 2',3'-Cyclic CMP [periplasm]. 23cCMP transport via diffusion (extracellular to periplasm), no gene assigned.
- 2',3'-Cyclic GMP [extracellular space] <-> 2',3'-Cyclic GMP [periplasm]. 23cGMP transport via diffusion (extracellular to periplasm), no gene assigned.
- 2',3'-Cyclic UMP [extracellular space] <-> 2',3'-Cyclic UMP [periplasm]. 23cUMP transport via diffusion (extracellular to periplasm), no gene assigned.
- 3 Hydroxyphenylacetic acid [extracellular space] <-> 3 Hydroxyphenylacetic acid [periplasm]. 3 hydroxyphenylacetic acid transport via diffusion extracellular to periplasm, encoded by WP_018132136.1.
- L-alanine-D-glutamate-meso-2,6-diaminoheptanedioate [extracellular space] <-> L-alanine-D-glutamate-meso-2,6-diaminoheptanedioate [periplasm]. LalaDgluMdap (tripeptide) transport via diffusion (extracellular to periplasm), no gene assigned.
- Acetoacetate [extracellular space] <-> Acetoacetate [periplasm]. Acetoacetate transport via diffusion (extracellular to periplasm), no gene assigned.
- Acetate [extracellular space] <-> Acetate [periplasm]. Acetate transport via diffusion (extracellular to periplasm), encoded by WP_018132061.1.
- Adenine [extracellular space] <-> Adenine [periplasm]. Adenine transport via diffusion (extracellular to periplasm), no gene assigned.
- N-Acetyl-D-glucosamine(anhydrous)N-Acetylmuramic acid [extracellular space] <-> N-Acetyl-D-glucosamine(anhydrous)N-Acetylmuramic acid [periplasm]. GlcNAc-anhMurNAc transport via diffusion (extracellular to periplasm), no gene assigned.
- L-Arginine [extracellular space] <-> L-Arginine [periplasm]. L-arginine transport via diffusion (extracellular to periplasm), no gene assigned.
- L-Aspartate [extracellular space] <-> L-Aspartate [periplasm]. L-aspartate transport via diffusion (extracellular to periplasm), no gene assigned.
- Butanesulfonate [extracellular space] <-> Butanesulfonate [periplasm]. Butanesulfonate transport via diffusion (extracellular to periplasm), encoded by WP_018132061.1.
- Butyrate (n-C4:0) [extracellular space] <-> Butyrate (n-C4:0) [periplasm]. Butyrate transport via diffusion (extracellular to periplasm), encoded by WP_018132061.1.
- Calcium [extracellular space] <-> Calcium [periplasm]. Calcium (Ca+2) transport via diffusion (extracellular to periplasm) (EC 3.6.3.8), encoded by WP_018132061.1.
- Cadmium [extracellular space] <-> Cadmium [periplasm]. Cadmium (Cd+2) transport via diffusion (extracellular to periplasm), encoded by WP_018132061.1.
- Cys-Gly [extracellular space] <-> Cys-Gly [periplasm]. L-Cysteinylglycine transport via diffusion (extracellular to periplasm), no gene assigned.
- Chloride [extracellular space] <-> Chloride [periplasm]. Chloride (Cl-1) transport via diffusion (extracellular to periplasm), encoded by WP_018132061.1.
- CO2 [extracellular space] <-> CO2 [periplasm]. CO2 transport via diffusion (extracellular to periplasm), encoded by WP_018132061.1.
- Co2+ [extracellular space] <-> Co2+ [periplasm]. Cobalt (Co+2) transport via diffusion (extracellular to periplasm), encoded by WP_018132061.1.
- Cu2+ [extracellular space] <-> Cu2+ [periplasm]. Copper (Cu+2) transport via diffusion (extracellular to periplasm), encoded by WP_018132061.1.
- Cu+ [extracellular space] <-> Cu+ [periplasm]. Copper (Cu+1) transport via diffusion (extracellular to periplasm), encoded by WP_018132061.1.
- L-Cysteine [extracellular space] <-> L-Cysteine [periplasm]. L-cysteine transport via diffusion (extracellular to periplasm), no gene assigned.
- D-Alanine [extracellular space] <-> D-Alanine [periplasm]. D-Alanine transport via diffusion (extracellular to periplasm), no gene assigned.
- D Arabinose [extracellular space] <-> D Arabinose [periplasm]. D-arabinose transport via diffusion (extracellular to periplasm), encoded by WP_018132136.1.
- Decanoate (n-C10:0) [extracellular space] <-> Decanoate (n-C10:0) [periplasm]. Decanoate transport via diffusion (extracellular to periplasm), no gene assigned.
- D-Lactate [extracellular space] <-> D-Lactate [periplasm]. D-lactate transport via diffusion (extracellular to periplasm), no gene assigned.
- Ethanesulfonate [extracellular space] <-> Ethanesulfonate [periplasm]. Ethanesulfonate transport via diffusion (extracellular to periplasm), encoded by WP_018132061.1.
- Ethanol [extracellular space] <-> Ethanol [periplasm]. Ethanol transport via diffusion (extracellular to periplasm), encoded by WP_018132061.1.
- Fe2+ [extracellular space] <-> Fe2+ [periplasm]. Iron (II) transport via diffusion (extracellular to periplasm), encoded by WP_018132061.1.
- Fe3+ [extracellular space] <-> Fe3+ [periplasm]. Iron (III) transport via diffusion (extracellular to periplasm), encoded by WP_018132061.1.
- Formate [extracellular space] <-> Formate [periplasm]. Formate transport via diffusion (extracellular to periplasm), encoded by WP_018132061.1.
- Fumarate [extracellular space] <-> Fumarate [periplasm]. Fumarate transport via diffusion (extracellular to periplasm), no gene assigned.
- Sn-Glycero-3-phosphocholine [extracellular space] <-> Sn-Glycero-3-phosphocholine [periplasm]. Glycero-3-phosphocholine transport via diffusion (extracellular to periplasm), no gene assigned.
- Beta D-Galactose [extracellular space] <-> Beta D-Galactose [periplasm]. Beta D-galactose transport via diffusion (extracellular to periplasm), no gene assigned.
- D-Glucose [extracellular space] <-> D-Glucose [periplasm]. Glucose transport via diffusion (extracellular to periplasm), no gene assigned.
- D-Glucuronate [extracellular space] <-> D-Glucuronate [periplasm]. D-glucuronat transport via diffusion (extracellular to periplasm), encoded by WP_018132061.1.
- Glycerol [extracellular space] <-> Glycerol [periplasm]. Glycerol transport via diffusion (extracellular to periplasm), encoded by WP_018132061.1.
- H2O [extracellular space] <-> H2O [periplasm]. H2O transport via diffusion (extracellular to periplasm), encoded by WP_018132061.1 (can also be spontaneous).
- H2 [extracellular space] <-> H2 [periplasm]. Hydrogen transport via diffusion (extracellular to periplasm), encoded by WP_018132061.1.
- L-Histidine [extracellular space] <-> L-Histidine [periplasm]. L-histidine transport via diffusion (extracellular to periplasm), no gene assigned.
- H+ [extracellular space] <-> H+ [periplasm]. Proton transport via diffusion (extracellular to periplasm), encoded by WP_018132061.1.
- Hypoxanthine [extracellular space] <-> Hypoxanthine [periplasm]. Hypoxanthine transport via diffusion (extracellular to periplasm), encoded by WP_018132061.1.
- L-Isoleucine [extracellular space] <-> L-Isoleucine [periplasm]. L-isoleucine transport via diffusion (extracellular to periplasm), encoded by WP_018132061.1.
- Isethionic acid [extracellular space] <-> Isethionic acid [periplasm]. Isethionate transport via diffusion (extracellular to periplasm), encoded by WP_018132061.1.
- Potassium [extracellular space] <-> Potassium [periplasm]. Potassium transport via diffusion (extracellular to periplasm), encoded by WP_018132061.1.
- L-Leucine [extracellular space] <-> L-Leucine [periplasm]. L-leucine transport via diffusion (extracellular to periplasm), encoded by WP_018132061.1.
- L-Lactate [extracellular space] <-> L-Lactate [periplasm]. L-lactate transport via diffusion (extracellular to periplasm), no gene assigned.
- L-Lysine [extracellular space] <-> L-Lysine [periplasm]. L-lysine transport via diffusion (extracellular to periplasm), encoded by WP_018132061.1.
- D-Malate [extracellular space] <-> D-Malate [periplasm]. D-Malate transport via diffusion (extracellular to periplasm), no gene assigned.
- L-Malate [extracellular space] <-> L-Malate [periplasm]. Malate transport via diffusion (extracellular to periplasm), no gene assigned.
- Melibiose [extracellular space] <-> Melibiose [periplasm]. Melibiose transport via diffusion (extracellular to periplasm), no gene assigned.
- Methanol [extracellular space] <-> Methanol [periplasm]. Methanol transport via diffusion (extracellular to periplasm), encoded by WP_018132061.1.
- Magnesium [extracellular space] <-> Magnesium [periplasm]. Magnesium (Mg+2) transport via diffusion (extracellular to periplasm), encoded by WP_018132061.1.
- Mn2+ [extracellular space] <-> Mn2+ [periplasm]. Manganese (Mn+2) transport via diffusion (extracellular to periplasm), encoded by WP_018132061.1.
- Molybdate [extracellular space] <-> Molybdate [periplasm]. Molybdate transport via diffusion (extracellular to periplasm), encoded by WP_018132061.1.
- Methanesulfonate [extracellular space] <-> Methanesulfonate [periplasm]. Methanesulfonate transport via diffusion (extracellular to periplasm), encoded by WP_018132061.1.
- Sodium [extracellular space] <-> Sodium [periplasm]. Sodium transport via diffusion (extracellular to periplasm), encoded by WP_018132061.1.
- Ammonium [extracellular space] <-> Ammonium [periplasm]. Ammonia transport via diffusion (extracellular to periplasm), encoded by WP_018132061.1 (can also be spontaneous).
- Nickel [extracellular space] <-> Nickel [periplasm]. Nickel transport via diffusion (extracellular to periplasm), encoded by WP_018132061.1.
- Nitrite [extracellular space] <-> Nitrite [periplasm]. Nitrite transport via diffusion (extracellular to periplasm), encoded by WP_018132061.1.
- Nitrate [extracellular space] <-> Nitrate [periplasm]. Nitrate transport via diffusion (extracellular to periplasm), encoded by WP_018132061.1.
- Oxaloacetate [extracellular space] <-> Oxaloacetate [periplasm]. Oxaloacetate transport via diffusion extracellular to periplasm (EC 5.3.2.2), no gene assigned.
- Octanoate (n-C8:0) [extracellular space] <-> Octanoate (n-C8:0) [periplasm]. Octanoate transport via diffusion (extracellular to periplasm), no gene assigned.
- Orotate [extracellular space] <-> Orotate [periplasm]. Orotate transport via diffusion (extracellular to periplasm), no gene assigned.
- Phosphate [extracellular space] <-> Phosphate [periplasm]. Phosphate transport via diffusion (extracellular to periplasm), encoded by WP_018132061.1.
- Propionate (n-C3:0) [extracellular space] <-> Propionate (n-C3:0) [periplasm]. Propionate transport via diffusion, encoded by WP_018132061.1.
- Phenylpropanoate [extracellular space] <-> Phenylpropanoate [periplasm]. 3-phenylpropionate transport via diffusion (extracellular to periplasm), no gene assigned.
- L-Prolinylglycine [extracellular space] <-> L-Prolinylglycine [periplasm]. L-Prolinylglycine transport via diffusion (extracellular to periplasm), no gene assigned.
- Putrescine [extracellular space] <-> Putrescine [periplasm]. Putrescine transport via diffusion (extracellular to periplasm), no gene assigned.
- Pyruvate [extracellular space] <-> Pyruvate [periplasm]. Pyruvate transport via diffusion (extracellular to periplasm), encoded by WP_018132061.1.
- Raffinose [extracellular space] <-> Raffinose [periplasm]. Raffinose transport transport via diffusion extracellular to periplasm, encoded by WP_018132136.1.
- D-Ribose [extracellular space] <-> D-Ribose [periplasm]. Ribose transport via diffusion (extracellular to periplasm), no gene assigned.
- Sulfite [extracellular space] <-> Sulfite [periplasm]. Sulfite transport via diffusion (extracellular to periplasm), encoded by WP_018132061.1.
- Sulfate [extracellular space] <-> Sulfate [periplasm]. Sulfate transport via diffusion (extracellular to periplasm), encoded by WP_018132061.1.
- Spermidine [extracellular space] <-> Spermidine [periplasm]. Spermidine transport via diffusion (extracellular to periplasm), no gene assigned.
- Sulfoacetate [extracellular space] <-> Sulfoacetate [periplasm]. Sulfoaceate transport via diffusion (extracellular to periplasm), encoded by WP_018132061.1.
- L-tartrate [extracellular space] <-> L-tartrate [periplasm]. Tartrate transport via diffusion (extracellular to periplasm), no gene assigned.
- Taurine [extracellular space] <-> Taurine [periplasm]. Taurine transport via diffusion (extracellular to periplasm), encoded by WP_018132061.1.
- L-Threonine [extracellular space] <-> L-Threonine [periplasm]. L-threonine transport via diffusion (extracellular to periplasm), no gene assigned.
- Thiosulfate [extracellular space] <-> Thiosulfate [periplasm]. Thiosulfate transport via diffusion (extracellular to periplasm), encoded by WP_018132061.1.
- Uracil [extracellular space] <-> Uracil [periplasm]. Uracil transport via diffusion (extracellular to periplasm), no gene assigned.
- L-Valine [extracellular space] <-> L-Valine [periplasm]. L-valine transport via diffusion (extracellular to periplasm), encoded by WP_018132061.1.
- D-Xylose [extracellular space] <-> D-Xylose [periplasm]. D-xylose transport via diffusion (extracellular to periplasm), no gene assigned.
- Zinc [extracellular space] <-> Zinc [periplasm]. Zinc (Zn+2) transport via diffusion (extracellular to periplasm), encoded by WP_018132061.1.

Subsystem: Transport, Outer Membrane Porin